Organism: Arachis hypogaea

Inferred computationally, by protein orthology, from the curated rice pathway; names of forms and residue numbers follow that pathway's proteins.

Steps, following the curated links (steps without a link are placed after those that make their inputs):

Reaction 1: 4,4-dimethyl-5alpha-cholesta-8,24-dien-3-beta-ol+NAD(P)H+O2->4alpha-hydroxymethyl-4beta-methyl-5alpha-cholesta-8,24-dien-3beta-ol+NAD(P)++H2O
Equation: 4,4-dimethyl-5alpha-cholesta-8,24-dien-3-beta-ol + NAD(P)H + O2 → 4alpha-hydroxymethyl-4beta-methyl-5alpha-cholesta-8,24-dien-3beta-ol + NAD(P)+ + H2O
Compartment: cytosol
Where:
  NAD(P)H = any of NADH, NADPH
  NAD(P)+ = any of NAD+, NADP+
Next: step 2

Reaction 2: 4alpha-hydroxymethyl-4beta-methyl-5alpha-cholesta-8,24-dien-3beta-ol+NAD(P)H+O2->4alpha-formyl-4beta-methyl-5alpha-cholesta-8,24-dien-3beta-ol+NAD(P)++H2O
Equation: 4alpha-hydroxymethyl-4beta-methyl-5alpha-cholesta-8,24-dien-3beta-ol + O2 + NAD(P)H → 4alpha-formyl-4beta-methyl-5alpha-cholesta-8,24-dien-3beta-ol + NAD(P)+ + 2 H2O
Compartment: cytosol
Next: step 3

Reaction 3: 4alpha-formyl-4beta-methyl-5alpha-cholesta-8,24-dien-3beta-ol+NAD(P)H+O2->4alpha-carboxy-4beta-methyl-5alpha-cholesta-8,24-dien-3beta-ol+NAD(P)++H2O
Equation: 4alpha-formyl-4beta-methyl-5alpha-cholesta-8,24-dien-3beta-ol + NAD(P)H + O2 → 4alpha-carboxy-4beta-methyl-5alpha-cholesta-8,24-dien-3beta-ol + NAD(P)+ + H2O
Compartment: cytosol
Catalysed by: Homologues of fatty acid hydroxylase (LOC_OS11G48020.1), C-4 methylsterol oxidase activity (EC 1.14.18.9)
Where:
  Homologues of fatty acid hydroxylase (LOC_OS11G48020.1) = any of LOC112750064, LOC112733956, LOC112801082, LOC112791831

Reaction 4: 4-alpha-methyl zymosterol+NAD(P)H+O2->4alpha-hydroxymethyl-5alpha-cholesta-8,24-dien-3beta-ol+NAD(P)++H2O
Equation: 4-alpha-methyl zymosterol + NAD(P)H + O2 → 4alpha-hydroxymethyl-5alpha-cholesta-8,24-dien-3beta-ol + NAD(P)+ + H2O
Compartment: cytosol
Next: step 5

Reaction 5: 4alpha-hydroxymethyl-5alpha-cholesta-8,24-dien-3beta-ol+NAD(P)H+O2->4alpha-formyl-5alpha-cholesta-8,24-dien-3beta-ol+NAD(P)++H2O
Equation: 4alpha-hydroxymethyl-5alpha-cholesta-8,24-dien-3beta-ol + NAD(P)H + O2 → 4alpha-formyl-5alpha-cholesta-8,24-dien-3beta-ol + NAD(P)+ + 2 H2O
Compartment: cytosol
Next: step 6

Reaction 6: 4alpha-formyl-5alpha-cholesta-8,24-dien-3beta-ol+NAD(P)H+O2->4alpha-carboxy-5alpha-cholesta-8,24-dien-3beta-ol+NAD(P)++H2O
Equation: 4alpha-formyl-5alpha-cholesta-8,24-dien-3beta-ol + NAD(P)H + O2 → 4alpha-carboxy-5alpha-cholesta-8,24-dien-3beta-ol + NAD(P)+ + H2O
Compartment: cytosol

Reaction 7: Farnesyl-diphosphate farnesyltransferase
Equation: FAPP → PPi + PSQPP
Compartment: cytosol
Catalysed by: Homologues of squalene synthetase (LOC_OS07G10130.1), obsolete farnesyl-diphosphate farnesyltransferase activity (EC 2.5.1.21)
Where:
  FAPP = 2-trans,6-trans-farnesyl diphosphate(3-)
  PSQPP = presqualene diphosphate
  Homologues of squalene synthetase (LOC_OS07G10130.1) = any of LOC112789149, LOC112736932, LOC112703107, LOC112765062
Next: step 8

Reaction 8: presqualene diphosphate+NAD(P)H->squalene+NAD(P)++diphosphate
Equation: PSQPP + NAD(P)H → SQNE + NAD(P)+ + PPi
Compartment: cytosol
Catalysed by: Homologues of squalene synthetase (LOC_OS07G10130.1), obsolete farnesyl-diphosphate farnesyltransferase activity (EC 2.5.1.21)
Where:
  SQNE = squalene

Reaction 9: zymosterol->5alpha-cholesta-7,24-dien-3beta-ol
Equation: ZSOL → 5alpha-cholesta-7,24-dien-3beta-ol
Compartment: cytosol
Catalysed by: Homologues of 3-beta-hydroxysteroid-Delta-isomerase (LOC_OS01G01369.1), cholestenol delta-isomerase activity (EC 5.3.3.5)
Where:
  ZSOL = zymosterol
  Homologues of 3-beta-hydroxysteroid-Delta-isomerase (LOC_OS01G01369.1) = any of arahy.Tifrunner.gnm2.ann2.Ah10g354900, arahy.Tifrunner.gnm2.ann2.Ah20g450000

Genes (10): LOC112703107, LOC112733956, LOC112736932, LOC112750064, LOC112765062, LOC112789149, LOC112791831, LOC112801082, arahy.Tifrunner.gnm2.ann2.Ah10g354900, arahy.Tifrunner.gnm2.ann2.Ah20g450000

These steps make up the pathway: Cholesterol biosynthesis I
Plant Reactome R-AHY-1119559; GO: obsolete cholesterol biosynthetic process via lathosterol (GO:0033490)

Parent pathway: Fatty acid and lipid metabolism